# Photosynthesis > photorespiration > phosphoglycolate phosphatase

Organism: Arabidopsis thaliana
Source: MapMan bin assignment (MapMan store resource 532)

Genes assigned to this bin (3):
- AT5G36790 (Haloacid dehalogenase-like hydrolase (HAD) superfamily protein)
- PGLP2 (2-phosphoglycolate phosphatase 2)
- PGLP1 (2-phosphoglycolate phosphatase 1)

Identifier: 1.3.1
Parent bin: Photosynthesis > photorespiration
